L-asparagine biosynthesis in Nothocercus julius

Class: Amino-acid biosynthesis. Proteins placed by automatic annotation (unreviewed entries).

Sub-pathway: L-asparagine from L-aspartate (L-Gln route)
Step 1 of 1: asparagine synthase (glutamine-hydrolyzing) (EC 6.3.5.4). Genes: Asns (NOTJUL_R10770, A0A7K7W2D2)
  L-aspartate + L-glutamine + ATP + H2O = L-asparagine + L-glutamate + AMP + diphosphate + H(+) [RHEA:12228]
